# Protein biosynthesis > ribosome biogenesis > small ribosomal subunit (SSU) > SSU processome > pre-40S ribosomal subunit nuclear assembly > assembly factor (UTP2/NOP14)

Organism: Cardamine hirsuta
Source: MapMan bin assignment (PLAZA 5.0)

Genes assigned to this bin (1):
- CARHR061950

Identifier: 17.1.3.2.1.6
Parent bin: Protein biosynthesis > ribosome biogenesis > small ribosomal subunit (SSU) > SSU processome > pre-40S ribosomal subunit nuclear assembly
